Pathway: Inositol phosphate metabolism - Gadus morhua (Atlantic cod)
KEGG pathway gmh00562
Organism: Gadus morhua (Atlantic cod) (Eukaryotes > Animals > Fishes > other Teleostei)
The steps and any description are KEGG's general ones. This genome's genes are matched to them by orthology.
Class: Metabolism > Carbohydrate metabolism

[Inositol phosphate metabolism, Ins(1,3,4)P3 => phytate (module M00132, complete in this genome)]
(1) 1D-myo-Inositol 1,3,4-trisphosphate => 1D-myo-Inositol 1,3,4,6-tetrakisphosphate. ATP + 1D-myo-Inositol 1,3,4-trisphosphate <=> ADP + 1D-myo-Inositol 1,3,4,6-tetrakisphosphate (R03429, EC 2.7.1.159). Catalysed by inositol-1,3,4-trisphosphate 5/6-kinase / inositol-tetrakisphosphate 1-kinase: itpk1b (115543985), 115561475.
(2) 1D-myo-Inositol 1,3,4,6-tetrakisphosphate => 1D-myo-Inositol 1,3,4,5,6-pentakisphosphate. ATP + 1D-myo-Inositol 1,3,4,6-tetrakisphosphate <=> ADP + 1D-myo-Inositol 1,3,4,5,6-pentakisphosphate (R03478, EC 2.7.1.140). Catalysed by inositol-polyphosphate multikinase: ipmkb (115531313).
(3) 1D-myo-Inositol 1,3,4,5,6-pentakisphosphate => Phytic acid. Phytic acid + ADP <=> 1D-myo-Inositol 1,3,4,5,6-pentakisphosphate + ATP (R05202, EC 2.7.1.158). Catalysed by inositol-pentakisphosphate 2-kinase: ippk (115556739).

[Inositol phosphate metabolism, PI=> PIP2 => Ins(1,4,5)P3 => Ins(1,3,4,5)P4 (module M00130, partly present)]
(1) 1-Phosphatidyl-D-myo-inositol => 1-Phosphatidyl-1D-myo-inositol 4-phosphate. ATP + 1-Phosphatidyl-D-myo-inositol <=> ADP + 1-Phosphatidyl-1D-myo-inositol 4-phosphate (R03361, EC 2.7.1.67). Catalysed by phosphatidylinositol 4-kinase A: pi4kaa (115531886), pi4kab (115545109); phosphatidylinositol 4-kinase type 2: pi4k2b (115539792), pi4k2a (115540616), 115559687.
(2) 1-Phosphatidyl-1D-myo-inositol 4-phosphate => 1-Phosphatidyl-D-myo-inositol 4,5-bisphosphate. ATP + 1-Phosphatidyl-1D-myo-inositol 4-phosphate <=> ADP + 1-Phosphatidyl-D-myo-inositol 4,5-bisphosphate (R03469, EC 2.7.1.68). Catalysed by 1-phosphatidylinositol-4-phosphate 5-kinase: 115536219, pip5k1ba (115542484), pip5k1bb (115546025), 115548671, pip5k1ab (115554652), pip5k1ca (115555201); phosphatidylinositol-4-phosphate 5-kinase-like protein 1: pip5kl1 (115542606), 115553469.
(3) 1-Phosphatidyl-D-myo-inositol 4,5-bisphosphate => D-myo-Inositol 1,4,5-trisphosphate. 1-Phosphatidyl-D-myo-inositol 4,5-bisphosphate + H2O <=> D-myo-Inositol 1,4,5-trisphosphate + 1,2-Diacyl-sn-glycerol (R03435, EC 3.1.4.11). Catalysed by phosphatidylinositol phospholipase C, gamma-1: plcg1 (115545719), 115556352; phosphatidylinositol phospholipase C, delta: 115531145, plcd4 (115533130), plcd3a (115535124), plcd1a (115537216), 115547957, 115548723; phosphatidylinositol phospholipase C, beta: plcb3 (115530019), plcb4b (115534513), plcb1l (115534861), plcb2 (115544368), plcb1 (115560027); phosphatidylinositol phospholipase C, gamma-2: plcg2 (115550847); phosphatidylinositol phospholipase C, epsilon: plce1 (115530991); phosphatidylinositol phospholipase C, zeta: 115550946; phosphatidylinositol phospholipase C, eta: plch2a (115546674), plch2b (115557822), plch1 (115561776).
(4) D-myo-Inositol 1,4,5-trisphosphate => 1D-myo-Inositol 1,3,4,5-tetrakisphosphate. Reaction R03433. No gene is listed for this step.

[Inositol phosphate metabolism, Ins(1,3,4,5)P4 => Ins(1,3,4)P3 => myo-inositol (module M00131, partly present)]
(1) 1D-myo-Inositol 1,3,4,5-tetrakisphosphate => 1D-myo-Inositol 1,3,4-trisphosphate. 1D-myo-Inositol 1,3,4,5-tetrakisphosphate + H2O <=> 1D-myo-Inositol 1,3,4-trisphosphate + Orthophosphate (R03430, EC 3.1.3.56). Catalysed by inositol polyphosphate 5-phosphatase INPP5A: inpp5l (115545392), inpp5a (115559785).
(2) 1D-myo-Inositol 1,3,4-trisphosphate => D-myo-Inositol 3,4-bisphosphate. 1D-myo-Inositol 1,3,4-trisphosphate + H2O <=> D-myo-Inositol 3,4-bisphosphate + Orthophosphate (R03427, EC 3.1.3.57). Catalysed by inositol polyphosphate 1-phosphatase: inpp1 (115556790).
(3) D-myo-Inositol 3,4-bisphosphate => 1D-myo-Inositol 3-phosphate. D-myo-Inositol 3,4-bisphosphate + H2O <=> 1D-myo-Inositol 3-phosphate + Orthophosphate (R04372, EC 3.1.3.66). Catalysed by inositol polyphosphate-4-phosphatase: inpp4aa (115533024), inpp4b (115540913), inpp4ab (115546485).
(4) 1D-myo-Inositol 3-phosphate => myo-Inositol. Reaction R01187. No gene is listed for this step.

[Further reactions]
* 1-Phosphatidyl-D-myo-inositol => Inositol 1-phosphate. 1-Phosphatidyl-D-myo-inositol + H2O <=> Inositol 1-phosphate + 1,2-Diacyl-sn-glycerol (R03332, EC 3.1.4.11, 4.6.1.13). Catalysed by phosphatidylinositol phospholipase C, gamma-1: plcg1, 115556352; 1-phosphatidylinositol phosphodiesterase: si:dkey-266f7.9 (115536226); phosphatidylinositol phospholipase C, delta: 115531145, plcd4, plcd3a, plcd1a, 115547957, 115548723; phosphatidylinositol phospholipase C, beta: plcb3, plcb4b, plcb1l, plcb2, plcb1; phosphatidylinositol phospholipase C, gamma-2: plcg2; phosphatidylinositol phospholipase C, epsilon: plce1; phosphatidylinositol phospholipase C, zeta: 115550946; phosphatidylinositol phospholipase C, eta: plch2a, plch2b, plch1.
* 3-Oxopropanoate => Acetyl-CoA. 3-Oxopropanoate + CoA + NAD+ <=> Acetyl-CoA + CO2 + NADH + H+ (R00705, EC 1.2.1.18, 1.2.1.27). Catalysed by malonate-semialdehyde dehydrogenase (acetylating) / methylmalonate-semialdehyde dehydrogenase: 115534066, aldh6a1 (115544109).
* 3-Oxopropanoate => Acetyl-CoA. 3-Oxopropanoate + CoA + NADP+ <=> Acetyl-CoA + CO2 + NADPH + H+ (R00706, EC 1.2.1.18). Catalysed by malonate-semialdehyde dehydrogenase (acetylating) / methylmalonate-semialdehyde dehydrogenase: 115534066, aldh6a1.
* Glycerone phosphate => D-Glyceraldehyde 3-phosphate. D-Glyceraldehyde 3-phosphate <=> Glycerone phosphate (R01015, EC 5.3.1.1). Catalysed by triosephosphate isomerase (TIM): tpi1b (115553980).
* myo-Inositol => D-Glucuronate. myo-Inositol + Oxygen <=> D-Glucuronate + H2O (R01184, EC 1.13.99.1). Catalysed by inositol oxygenase: miox (115551535).
* myo-Inositol => 1-Phosphatidyl-D-myo-inositol. CDP-diacylglycerol + myo-Inositol <=> CMP + 1-Phosphatidyl-D-myo-inositol (R01802, EC 2.7.8.11). Catalysed by CDP-diacylglycerol--inositol 3-phosphatidyltransferase: cdipt (115531830).
* 1-Phosphatidyl-D-myo-inositol => 1-Phosphatidyl-1D-myo-inositol 3-phosphate. ATP + 1-Phosphatidyl-D-myo-inositol <=> ADP + 1-Phosphatidyl-1D-myo-inositol 3-phosphate (R03362, EC 2.7.1.137, 2.7.1.154). Catalysed by phosphatidylinositol 3-kinase: pik3c3 (115529246); phosphatidylinositol-4-phosphate 3-kinase: pik3c2a (115550844), pik3c2g (115550945), pik3c2b (115557000).
* 1-Phosphatidyl-1D-myo-inositol 3-phosphate => 1-Phosphatidyl-D-myo-inositol. 1-Phosphatidyl-1D-myo-inositol 3-phosphate + H2O <=> 1-Phosphatidyl-D-myo-inositol + Orthophosphate (R03363, EC 3.1.3.64, 3.1.3.67). Catalysed by myotubularin: mtm1 (115529723); phosphatidylinositol-3,4,5-trisphosphate 3-phosphatase and dual-specificity protein phosphatase PTEN: ptenb (115531604), 115559894.
* Phosphatidylinositol-3,4,5-trisphosphate => 1-Phosphatidyl-D-myo-inositol 4,5-bisphosphate. Phosphatidylinositol-3,4,5-trisphosphate + H2O <=> 1-Phosphatidyl-D-myo-inositol 4,5-bisphosphate + Orthophosphate (R04513, EC 3.1.3.67). Catalysed by phosphatidylinositol-3,4,5-trisphosphate 3-phosphatase and dual-specificity protein phosphatase PTEN: ptenb, 115559894.
* 1-Phosphatidyl-D-myo-inositol 4,5-bisphosphate => 1-Phosphatidyl-1D-myo-inositol 4-phosphate. 1-Phosphatidyl-D-myo-inositol 4,5-bisphosphate + H2O <=> 1-Phosphatidyl-1D-myo-inositol 4-phosphate + Orthophosphate (R04404, EC 3.1.3.36). Catalysed by inositol polyphosphate 5-phosphatase INPP5B/F: ocrl (115552245), inpp5b (115553425); inositol polyphosphate 5-phosphatase INPP5E: inpp5e (115548478); synaptojanin: synj1 (115546568).
* 1-Phosphatidyl-1D-myo-inositol 4-phosphate => 1-Phosphatidyl-1D-myo-inositol 3,4-bisphosphate. ATP + 1-Phosphatidyl-1D-myo-inositol 4-phosphate <=> ADP + 1-Phosphatidyl-1D-myo-inositol 3,4-bisphosphate (R05795, EC 2.7.1.154). Catalysed by phosphatidylinositol-4-phosphate 3-kinase: pik3c2a, pik3c2g, pik3c2b.
* 1-Phosphatidyl-1D-myo-inositol 3,4-bisphosphate => 1-Phosphatidyl-1D-myo-inositol 3-phosphate. 1-Phosphatidyl-1D-myo-inositol 3,4-bisphosphate + H2O <=> 1-Phosphatidyl-1D-myo-inositol 3-phosphate + Orthophosphate (R07299, EC 3.1.3.66). Catalysed by inositol polyphosphate-4-phosphatase: inpp4aa, inpp4b, inpp4ab.
* 1-Phosphatidyl-1D-myo-inositol 3-phosphate => 1-Phosphatidyl-1D-myo-inositol 3,5-bisphosphate. ATP + 1-Phosphatidyl-1D-myo-inositol 3-phosphate <=> ADP + 1-Phosphatidyl-1D-myo-inositol 3,5-bisphosphate (R05802, EC 2.7.1.150). Catalysed by 1-phosphatidylinositol-3-phosphate 5-kinase: pikfyve (115532950).
* 1-Phosphatidyl-1D-myo-inositol 3,5-bisphosphate => 1-Phosphatidyl-1D-myo-inositol 5-phosphate. 1-Phosphatidyl-1D-myo-inositol 3,5-bisphosphate + H2O <=> 1-Phosphatidyl-1D-myo-inositol 5-phosphate + Orthophosphate (R10928, EC 3.1.3.95). Catalysed by myotubularin: mtm1; myotubularin-related protein 1/2: mtmr1a (115529721), mtmr2 (115546898); myotubularin-related protein 3/4: mtmr3 (115545146), mtmr4 (115547350); myotubularin-related protein 6/7/8: mtmr7a (115552796); myotubularin-related protein 14: mtmr14 (115556750).
* 1-Phosphatidyl-1D-myo-inositol 5-phosphate => 1-Phosphatidyl-D-myo-inositol 4,5-bisphosphate. ATP + 1-Phosphatidyl-1D-myo-inositol 5-phosphate <=> ADP + 1-Phosphatidyl-D-myo-inositol 4,5-bisphosphate (R05803, EC 2.7.1.149). Catalysed by 1-phosphatidylinositol-5-phosphate 4-kinase: pip4k2aa (115537043), pip4k2b (115540541), pip4k2ca (115540849), 115557636.
* 1-Phosphatidyl-D-myo-inositol 4,5-bisphosphate => Phosphatidylinositol-3,4,5-trisphosphate. ATP + 1-Phosphatidyl-D-myo-inositol 4,5-bisphosphate <=> ADP + Phosphatidylinositol-3,4,5-trisphosphate (R04545, EC 2.7.1.153). Catalysed by phosphatidylinositol-4,5-bisphosphate 3-kinase catalytic subunit alpha/beta/delta: zgc:158659 (115529887), 115548750, pik3cd (115554025), pik3ca (115555323), pik3cb (115561012); phosphatidylinositol-4,5-bisphosphate 3-kinase catalytic subunit gamma: pik3cg (115542827), si:rp71-17i16.5 (115550667).
* Phosphatidylinositol-3,4,5-trisphosphate => 1-Phosphatidyl-1D-myo-inositol 3,4-bisphosphate. Phosphatidylinositol-3,4,5-trisphosphate + H2O <=> 1-Phosphatidyl-1D-myo-inositol 3,4-bisphosphate + Orthophosphate (R09827, EC 3.1.3.36, 3.1.3.86). Catalysed by inositol polyphosphate 5-phosphatase INPP5B/F: ocrl, inpp5b; phosphatidylinositol-3,4,5-trisphosphate 5-phosphatase 1: inpp5d (115555371); phosphatidylinositol-3,4,5-trisphosphate 5-phosphatase 2: inppl1b (115552337), inppl1a (115561257); inositol polyphosphate 5-phosphatase INPP5E: inpp5e; synaptojanin: synj1.
* 1-Phosphatidyl-1D-myo-inositol 3,5-bisphosphate => 1-Phosphatidyl-1D-myo-inositol 3-phosphate. 1-Phosphatidyl-1D-myo-inositol 3,5-bisphosphate + H2O <=> 1-Phosphatidyl-1D-myo-inositol 3-phosphate + Orthophosphate (R12124, EC 3.1.3.-). Catalysed by phosphatidylinositol 3,5-bisphosphate 5-phosphatase: fig4a (115534130).
* 1-Phosphatidyl-1D-myo-inositol 4-phosphate => 1-Phosphatidyl-D-myo-inositol. 1-Phosphatidyl-1D-myo-inositol 4-phosphate + H2O <=> 1-Phosphatidyl-D-myo-inositol + Orthophosphate (R11680, EC 3.1.3.-). Catalysed by phosphatidylinositol 4-phosphatase: inpp5f (115560101).
* D-myo-Inositol 1,4,5-trisphosphate => 1D-myo-Inositol 1,4-bisphosphate. D-myo-Inositol 1,4,5-trisphosphate + H2O <=> 1D-myo-Inositol 1,4-bisphosphate + Orthophosphate (R03394, EC 3.1.3.56). Catalysed by inositol polyphosphate 5-phosphatase INPP5A: inpp5l, inpp5a.
* 1D-myo-Inositol 1,4-bisphosphate => myo-Inositol 4-phosphate. 1D-myo-Inositol 1,4-bisphosphate + H2O <=> myo-Inositol 4-phosphate + Orthophosphate (R03393, EC 3.1.3.57). Catalysed by inositol polyphosphate 1-phosphatase: inpp1.
* D-myo-Inositol 1,4,5-trisphosphate => 1D-myo-Inositol 1,4,5,6-tetrakisphosphate. ATP + D-myo-Inositol 1,4,5-trisphosphate <=> ADP + 1D-myo-Inositol 1,4,5,6-tetrakisphosphate (R05800, EC 2.7.1.151). Catalysed by inositol-polyphosphate multikinase: ipmkb.
* 1D-myo-Inositol 1,4,5,6-tetrakisphosphate => 1D-myo-Inositol 1,3,4,5,6-pentakisphosphate. ATP + 1D-myo-Inositol 1,4,5,6-tetrakisphosphate <=> ADP + 1D-myo-Inositol 1,3,4,5,6-pentakisphosphate (R05801, EC 2.7.1.151). Catalysed by inositol-polyphosphate multikinase: ipmkb.
* 1D-myo-Inositol 1,3,4-trisphosphate => 1D-myo-Inositol 1,3,4,5-tetrakisphosphate. ATP + 1D-myo-Inositol 1,3,4-trisphosphate <=> ADP + 1D-myo-Inositol 1,3,4,5-tetrakisphosphate (R03428, EC 2.7.1.159). Catalysed by inositol-1,3,4-trisphosphate 5/6-kinase / inositol-tetrakisphosphate 1-kinase: itpk1b, 115561475.
* Phytic acid => 1-Diphosinositol pentakisphosphate. ATP + Phytic acid <=> ADP + 1-Diphosinositol pentakisphosphate (R05799, EC 2.7.4.24). Catalysed by inositol-hexakisphosphate/diphosphoinositol-pentakisphosphate 1-kinase: ppip5k2 (115542058).
* 5-PP-InsP5 => 1D-myo-Inositol 1,5-bis(diphosphate) 2,3,4,6-tetrakisphosphate. ATP + 5-PP-InsP5 <=> ADP + 1D-myo-Inositol 1,5-bis(diphosphate) 2,3,4,6-tetrakisphosphate (R08964, EC 2.7.4.24). Catalysed by inositol-hexakisphosphate/diphosphoinositol-pentakisphosphate 1-kinase: ppip5k2.
* D-myo-Inositol 1,3-bisphosphate => Inositol 1-phosphate. D-myo-Inositol 1,3-bisphosphate + H2O <=> Inositol 1-phosphate + Orthophosphate (R03330, EC 3.1.3.64). Catalysed by myotubularin: mtm1.
* 1D-myo-Inositol 3,4,5,6-tetrakisphosphate <=> 1D-myo-Inositol 1,3,4,5,6-pentakisphosphate. ATP + 1D-myo-Inositol 3,4,5,6-tetrakisphosphate <=> ADP + 1D-myo-Inositol 1,3,4,5,6-pentakisphosphate (R03479, EC 2.7.1.134). Catalysed by inositol-1,3,4-trisphosphate 5/6-kinase / inositol-tetrakisphosphate 1-kinase: itpk1b, 115561475.
* D-Glucose 6-phosphate <=> 1D-myo-Inositol 3-phosphate (R07324, EC 5.5.1.4). Catalysed by myo-inositol-1-phosphate synthase: isyna1 (115544125).

[Modules complete in this genome]
* Inositol phosphate metabolism, Ins(1,3,4)P3 => phytate (M00132)
